A KEGG organism pathway
Organism: Amylolactobacillus amylophilus (Prokaryotes > Bacteria > Bacilli > Amylolactobacillus)
Derived from the reference map by orthology, which does not show that the pathway is active here.

## Reactions
D-Glucose 1-phosphate => dTDP-glucose. dTTP + D-Glucose 1-phosphate <=> Diphosphate + dTDP-glucose (R02328, EC 2.7.7.24). Catalysed by glucose-1-phosphate thymidylyltransferase: LA20533_07155.
dTDP-glucose => dTDP-4-oxo-6-deoxy-D-glucose. dTDP-glucose <=> dTDP-4-oxo-6-deoxy-D-glucose + H2O (R06513, EC 4.2.1.46). Catalysed by dTDP-glucose 4,6-dehydratase: LA20533_07165.

This pathway is Acarbose and validamycin biosynthesis - Amylolactobacillus amylophilus.
KEGG pathway lah00525
Class: Metabolism > Biosynthesis of other secondary metabolites
